Aromatic amino acid biosynthesis in Rhodopseudomonas palustris CGA009

Genome GCF_000195775.2 (Alphaproteobacteria); 19 of 23 orthologous groups present.

- AroG1, 3-deoxy-D-arabino-heptulosonate 7-phosphate (DAHP) synthase (COG0722; EC 2.5.1.54): TX73_RS00140 (WP_011155598.1, 364 aa)
  D-erythrose 4-phosphate + phosphoenolpyruvate + H2O = 7-phospho-2-dehydro-3-deoxy-D-arabino-heptonate + phosphate
- AroG2, 3-deoxy-D-arabino-heptulosonate 7-phosphate (DAHP) synthase (COG3200; EC 2.5.1.54): TX73_RS10225 (WP_011157539.1, 462 aa)
  D-erythrose 4-phosphate + phosphoenolpyruvate + H2O = 7-phospho-2-dehydro-3-deoxy-D-arabino-heptonate + phosphate
- AroB, 3-dehydroquinate synthetase (COG0337; EC 4.2.3.4): TX73_RS02610 (WP_011156071.1, 381 aa), TX73_RS20995 (WP_011159587.1, 372 aa)
  7-phospho-2-dehydro-3-deoxy-D-arabino-heptonate = 3-dehydroquinate + phosphate
- AroQ, 3-dehydroquinate dehydratase (COG0757; EC 4.2.1.10): TX73_RS12605 (WP_011157987.1, 151 aa)
  3-dehydroquinate = 3-dehydroshikimate + H2O
- AroE, Shikimate 5-dehydrogenase (COG0169; EC 1.1.1.25): TX73_RS22410 (WP_011159859.1, 278 aa)
  shikimate + NADP(+) = 3-dehydroshikimate + NADPH + H(+)
- AroK, Shikimate kinase (COG0703; EC 2.7.1.71): TX73_RS02615 (WP_012494203.1, 200 aa), TX73_RS24880 (WP_267793668.1, 324 aa)
  shikimate + ATP = 3-phosphoshikimate + ADP + H(+)
- AroA, 5-enolpyruvylshikimate-3-phosphate synthase (COG0128; EC 2.5.1.19): TX73_RS00320 (WP_011155632.1, 445 aa)
  3-phosphoshikimate + phosphoenolpyruvate = 5-O-(1-carboxyvinyl)-3-phosphoshikimate + phosphate
- AroC, Chorismate synthase (COG0082; EC 4.2.3.5): TX73_RS06170 (WP_011156765.1, 362 aa)
  5-O-(1-carboxyvinyl)-3-phosphoshikimate = chorismate + phosphate
- PheA, Chorismate mutase (COG1605; EC 5.4.99.5): TX73_RS23030 (WP_012497629.1, 281 aa)
  chorismate = prephenate
- PheA2, Prephenate dehydratase (COG0077; EC 4.2.1.51): TX73_RS19145 (WP_011159234.1, 280 aa)
  prephenate + H(+) = 3-phenylpyruvate + CO2 + H2O
- TyrA, Prephenate dehydrogenase (COG0287; EC 1.3.1.12): TX73_RS23040 (WP_011159974.1, 313 aa)
  prephenate + NAD(+) = 3-(4-hydroxyphenyl)pyruvate + CO2 + NADH
- TrpE, Anthranilate/para-aminobenzoate synthases component I (COG0147): TX73_RS23350 (WP_011160030.1, 719 aa)
- PabA, Anthranilate/para-aminobenzoate synthase component II (glutamine amidotransferase) (COG0512): TX73_RS23350 (WP_011160030.1, 719 aa)
- TrpD, Anthranilate phosphoribosyltransferase glycosyltransferase domain (COG0547; EC 2.4.2.18): TX73_RS14980 (WP_011158439.1, 338 aa)
  N-(5-phospho-beta-D-ribosyl)anthranilate + diphosphate = 5-phospho-alpha-D-ribose 1-diphosphate + anthranilate
- TrpF, Phosphoribosylanthranilate isomerase (COG0135; EC 5.3.1.24): TX73_RS00355 (WP_011155639.1, 213 aa)
  N-(5-phospho-beta-D-ribosyl)anthranilate = 1-(2-carboxyphenylamino)-1-deoxy-D-ribulose 5-phosphate
- TrpC, Indole-3-glycerol phosphate synthase (COG0134; EC 4.1.1.48): TX73_RS14985 (WP_042441127.1, 265 aa)
  1-(2-carboxyphenylamino)-1-deoxy-D-ribulose 5-phosphate + H(+) = (1S,2R)-1-C-(indol-3-yl)glycerol 3-phosphate + CO2 + H2O
- TrpA, Tryptophan synthase alpha chain (COG0159; EC 4.2.1.20): TX73_RS00365 (WP_011155641.1, 278 aa)
  (1S,2R)-1-C-(indol-3-yl)glycerol 3-phosphate + L-serine = D-glyceraldehyde 3-phosphate + L-tryptophan + H2O
- TrpB, Tryptophan synthase beta chain (COG0133; EC 4.2.1.20): TX73_RS00360 (WP_011155640.1, 404 aa)
  (1S,2R)-1-C-(indol-3-yl)glycerol 3-phosphate + L-serine = D-glyceraldehyde 3-phosphate + L-tryptophan + H2O
- TrpB2, Predicted alternative tryptophan synthase beta-subunit (paralog of TrpB) (COG1350; EC 4.2.1.20): TX73_RS08185 (WP_011157153.1, 454 aa), TX73_RS08200 (WP_234931785.1, 83 aa)
  (1S,2R)-1-C-(indol-3-yl)glycerol 3-phosphate + L-serine = D-glyceraldehyde 3-phosphate + L-tryptophan + H2O
Not found in this genome: AroGA (COG2876), AroD (COG0710), AroK2 (COG1685), AroH (COG4401)
